Organism: Bos taurus

Inferred computationally, by protein orthology, from the curated human pathway; names of forms and residue numbers follow that pathway's proteins.

Steps in order:

Step 1. Oligomerization of BCL10 and MALT1
Reaction: DAG:p-5Y-PKC-theta:CBM complex [plasma membrane] + MALT1 [cytosol] + BCL10 [cytosol] → DAG:p-5Y-PKC-theta:CBM oligomer [plasma membrane]
Where:
  DAG:p-5Y-PKC-theta:CBM complex = complex of p-5Y-PKC-theta:DAG, p-CARMA1 oligomer:BCL10:MALT1 (CBM complex)
  p-5Y-PKC-theta:DAG = complex of DAGs, p-Y90,T219,T538,S676,S695-PRKCQ
  DAGs = diglyceride
  p-Y90,T219,T538,S676,S695-PRKCQ: with O4'-phospho-L-tyrosine at 90, O-phospho-L-threonine at 219, O-phospho-L-threonine at 538, O-phospho-L-serine at 676, O-phospho-L-serine at 695
  p-CARMA1 oligomer:BCL10:MALT1 (CBM complex) = complex of p-CARMA1 oligomer, BCL10:MALT1
  BCL10:MALT1 = complex of MALT1, BCL10
  DAG:p-5Y-PKC-theta:CBM oligomer = complex of CBM oligomer, p-5Y-PKC-theta:DAG
  CBM oligomer = complex of p-CARMA1 oligomer, MALT1 oligomer, BCL10 oligomer
Evidence (PubMed): 21966355, 16831874
Next: step 2

Step 2. Recruitment of TRAF6 to CBM complex by binding to MALT1
Reaction: DAG:p-5Y-PKC-theta:CBM oligomer [plasma membrane] + TRAF6 [cytosol] → DAG:p-5Y-PKC-theta:CBM oligomer:TRAF6 [plasma membrane]
Where:
  DAG:p-5Y-PKC-theta:CBM oligomer:TRAF6 = complex of p-5Y-PKC-theta:DAG, CBM oligomer:TRAF6
  CBM oligomer:TRAF6 = complex of BCL10 oligomer:MALT1 oligomer:TRAF6, p-CARMA1 oligomer
  BCL10 oligomer:MALT1 oligomer:TRAF6 = complex of BCL10 oligomer, MALT1oligomer:TRAF6
  MALT1oligomer:TRAF6 = complex of MALT1 oligomer, TRAF6
Evidence (PubMed): 17948050, 18772140, 17287209
Next: step 3

Step 3. Oligomerization of TRAF6
Reaction: DAG:p-5Y-PKC-theta:CBM oligomer:TRAF6 [plasma membrane] + TRAF6 [cytosol] → DAG:p-5Y-PKC-theta:CBM oligomer:TRAF6 oligomer [plasma membrane]
Where:
  DAG:p-5Y-PKC-theta:CBM oligomer:TRAF6 oligomer = complex of CBM oligomer:TRAF6 oligomer, p-5Y-PKC-theta:DAG
  CBM oligomer:TRAF6 oligomer = complex of p-CARMA1 oligomer, MALT1 oligomer, BCL10 oligomer, TRAF6 oligomer
Evidence (PubMed): 15125833
Next: step 4

Step 4. Auto-ubiquitination of TRAF6
Reaction: DAG:p-5Y-PKC-theta:CBM oligomer:TRAF6 oligomer [plasma membrane] + ATP [cytosol] + K63polyUb [cytosol] + UBE2N:UBE2V1 [cytosol] → PPi [cytosol] + DAG:p-5Y-PKC-theta:CBM oligomer:oligo-K63-poly Ub-TRAF6 [plasma membrane] + AMP [cytosol] + UBE2N:UBE2V1 [cytosol]
Catalyst: DAG:p-5Y-PKC-theta:CBM oligomer:TRAF6 oligomer [plasma membrane], ubiquitin-protein transferase activity (active unit: TRAF6) (EC 6.3.2.19)
Where:
  UBE2N:UBE2V1 = complex of UBE2N, UBE2V1
  DAG:p-5Y-PKC-theta:CBM oligomer:oligo-K63-poly Ub-TRAF6 = complex of p-5Y-PKC-theta:DAG, CBM oligomer:oligo-K63-poly Ub-TRAF6 oligomer
  CBM oligomer:oligo-K63-poly Ub-TRAF6 oligomer = complex of p-CARMA1 oligomer, MALT1 oligomer, BCL10 oligomer, K63polyUb-TRAF6
  K63polyUb-TRAF6: with ubiquitinylated lysine at 124
Evidence (PubMed): 17135271
Next: step 5
Leads on, in another pathway, to: TRIKA2 binds K63polyUb-TRAF6 oligomer

Step 5. Recruitment of TAK1 kinase complex to oligo-K63-pUb-TRAF6
Reaction: DAG:p-5Y-PKC-theta:CBM oligomer:oligo-K63-poly Ub-TRAF6 [plasma membrane] + TAK1 complex [cytosol] → DAG:p-5Y-PKC-theta:CBM oligomer:oligo-K63-poly Ub-TRAF6:TAK1:TAB1:TAB2/3 [plasma membrane]
Where:
  TAK1 complex = complex of TAB1, MAP3K7, TAB2,TAB3
  TAB2,TAB3 = any of TAB2, TAB3
  DAG:p-5Y-PKC-theta:CBM oligomer:oligo-K63-poly Ub-TRAF6:TAK1:TAB1:TAB2/3 = complex of DAG:p-5Y-PKC-theta:CBM oligomer:oligo-K63-poly Ub-TRAF6, TAK1 complex
Evidence (PubMed): 15327770, 10882101, 19955178, 17158449
Next: step 6

Step 6. Activation of TAK1 complex bound to pUb-TRAF6
Reaction: DAG:p-5Y-PKC-theta:CBM oligomer:oligo-K63-poly Ub-TRAF6:TAK1:TAB1:TAB2/3 [plasma membrane] + 2 ATP [cytosol] → DAG:p-5Y-PKC-theta:CBM oligomer:oligo-K63-poly Ub-TRAF6:TAK1:TAB1:TAB2/3 [plasma membrane] + 2 ADP [cytosol]
Catalyst: DAG:p-5Y-PKC-theta:CBM oligomer:oligo-K63-poly Ub-TRAF6:TAK1:TAB1:TAB2/3 [plasma membrane], protein serine/threonine kinase activity (active unit: MAP3K7) (EC 2.7.11.-)
Evidence (PubMed): 16186825, 10838074, 15327770, 14633987, 17496917, 10702308, 19675569
Next: step 7

Step 7. Phosphorylation of IKK-beta by TAK1
Reaction: 2 ATP + CHUK:IKBKB:IKBKG → 2 ADP + CHUK:p-S177,S181-IKBKB:IKBKG
Compartment: cytosol
Catalyst: DAG:p-5Y-PKC-theta:CBM oligomer:oligo-K63-poly Ub-TRAF6:TAK1:TAB1:TAB2/3 [plasma membrane], protein serine/threonine kinase activity (active unit: p-T184,T187-MAP3K7) (EC 2.7.11.-)
Where:
  CHUK:IKBKB:IKBKG = complex of CHUK, IKBKB, IKBKG
  CHUK:p-S177,S181-IKBKB:IKBKG = complex of CHUK, p-S177,S181-IKBKB, IKBKG
  p-S177,S181-IKBKB: with O-phospho-L-serine at 177, O-phospho-L-serine at 181
Evidence (PubMed): 11460167, 11325957, 17047224, 20300203, 14514672
Next: step 8

Step 8. Ubiquitination of NEMO by TRAF6
Reaction: CHUK:p-S177,S181-IKBKB:IKBKG + K63polyUb + UBE2N:UBE2V1 → CHUK:p-S177,S181-IKBKB:pUb-IKBKG + UBE2N:UBE2V1
Compartment: cytosol
Catalyst: Ub-TRAF6 trimer bound to CBM complex [plasma membrane], ubiquitin-protein transferase activity (active unit: K63polyUb-TRAF6) (EC 6.3.2.19)
Where:
  CHUK:p-S177,S181-IKBKB:pUb-IKBKG = complex of CHUK, p-S177,S181-IKBKB, K63polyUb-IKBKG
  K63polyUb-IKBKG: with ubiquitinylated lysine at 321, ubiquitinylated lysine at 325, ubiquitinylated lysine at 326, ubiquitinylated lysine
  Ub-TRAF6 trimer bound to CBM complex = complex of MALT1 trimer bound to Bcl10 and CARMA1 trimer, 3 K63polyUb-TRAF6
  MALT1 trimer bound to Bcl10 and CARMA1 trimer = complex of Bcl10 trimer bound to CARMA1 trimer, MALT1 trimer
  Bcl10 trimer bound to CARMA1 trimer = complex of 3 phospho-BCL10, CARMA1 trimer
  phospho-BCL10: with phosphorylated residue
  CARMA1 trimer = complex of PDK1:PIP2,PIP3, 3 p-S552-CARD11 homologue A0A3S5ZPB2
  PDK1:PIP2,PIP3 = complex of PIP3, PI(3,4)P2, PDPK1
  PIP3, PI(3,4)P2 = any of PIP3, PI(3,4)P2
  PIP3 = 1-phosphatidyl-1D-myo-inositol 3,4,5-trisphosphate(7-)
  PI(3,4)P2 = 1-phosphatidyl-1D-myo-inositol 3,4-bisphosphate
  p-S552-CARD11 homologue A0A3S5ZPB2: with O-phospho-L-serine at 559
  MALT1 trimer = complex of 3 MALT1
Evidence (PubMed): 17728323, 19136968, 17047224
Follows, from another pathway: Activation of IKK complex; K63polyUb-p-3T,1S-TAK1 phosphorylates IKK-beta
Next: step 9

Step 9. p-S177,S181-IKKB:IKKA:pUb-NEMO phosphorylates IkB-alpha:NF-kB
Reaction: IkB(alpha):NF-kB complex + 2 ATP → 2 ADP + p-S32,36-IkB-alpha:NF-kB complex
Compartment: cytosol
Catalyst: CHUK:p-S177,S181-IKBKB:pUb-IKBKG, protein serine/threonine kinase activity (active unit: p-S177,S181-IKBKB) (EC 2.7.11.-)
Where:
  IkB(alpha):NF-kB complex = complex of NFKB1(1-433):RELA, NFKBIA
  NFKB1(1-433):RELA = complex of NFKB1(1-433), RELA
  p-S32,36-IkB-alpha:NF-kB complex = complex of phospho-NFKBIA {O-phospho-L-serine at 32, O-phospho-L-serine at 36}, NFKB1(1-433):RELA
Evidence (PubMed): 9252186, 10837071, 8601309, 15371334, 17363905, 15145317
Leads on, in another pathway, to: NF-kB migrates to the nucleus and turns on transcription

Step 10. Translocation of PKC theta to plasma membrane
Reaction: PRKCQ [cytosol] + DAGs [plasma membrane] → PKC-theta (open): DAG [plasma membrane]
Where:
  PKC-theta (open): DAG = complex of DAGs, PRKCQ
Evidence (PubMed): 17548359, 16978534, 12473184, 11358993
Follows, from another pathway: Translocation of PDK1 to Plasma membrane; Hydrolysis of PIP2 by PLCG
Next: step 11
Leads on, in another pathway, to: Change of PKC theta conformation

Step 11. Phosphorylation of PKC-theta
Reaction: PKC-theta (open): DAG [plasma membrane] + ATP [cytosol] → p-Y90-PKC-theta:DAG [plasma membrane] + ADP [cytosol]
Catalyst: Allergen:p-LYN:p-FCERI:IgE aggregate [plasma membrane], protein tyrosine kinase activity (active unit: phospho-LYN) (EC 2.7.10.2)
Where:
  p-Y90-PKC-theta:DAG = complex of p-Y90-PRKCQ, DAGs
  p-Y90-PRKCQ: with O4'-phospho-L-tyrosine at 90
  Allergen:p-LYN:p-FCERI:IgE aggregate = complex of p-LYN:p-FCERI:IgE aggregate, Allergen
  p-LYN:p-FCERI:IgE aggregate = complex of phospho-LYN, IgE, p-FCERI aggregate
  phospho-LYN: with O4'-phospho-L-tyrosine at 397
  IgE = complex of IgE Heavy Chain, Ghost homologue of Ig Antibody Light Chain
  IgE Heavy Chain = complex of Ig Heavy Chain V Region, G3N342
  Ig Heavy Chain V Region = any of A0A3Q1LKV0, Ig heavy chain V-II region ARH-77 homologue A0A3Q1LKV0
Evidence (PubMed): 16978534, 12473184
Next: step 12

Step 12. Autophosphorylation of PKC-theta
Reaction: p-Y90-PKC-theta:DAG [plasma membrane] + 4 ATP [cytosol] → 4 ADP [cytosol] + p-5Y-PKC-theta:DAG [plasma membrane]
Evidence (PubMed): 16252004, 11772397, 22798961
Next: step 13

Step 13. Phosphorylation of CARMA1 by PKC-theta
Reaction: A0A3S5ZPB2 [plasma membrane] + 2 ATP [cytosol] + p-5Y-PKC-theta:DAG [plasma membrane] → 2 ADP [cytosol] + DAG:p-5Y-PKC-theta:p-S559,S652-CARMA1 [plasma membrane]
Catalyst: p-5Y-PKC-theta:DAG [plasma membrane], diacylglycerol-dependent, calcium-independent serine/threonine kinase activity (active unit: p-Y90,T219,T538,S676,S695-PRKCQ) (EC 2.7.11.13)
Where:
  DAG:p-5Y-PKC-theta:p-S559,S652-CARMA1 = complex of p-S559,S652-CARD11 homologue A0A3S5ZPB2, p-5Y-PKC-theta:DAG
  p-S559,S652-CARD11 homologue A0A3S5ZPB2: with O-phospho-L-serine at 559, O-phospho-L-serine at 652
Evidence (PubMed): 16356856, 16356853, 20685844
Next: step 14

Step 14. Oligomerization of p-CARMA1
Reaction: p-S559,S652-CARD11 homologue A0A3S5ZPB2 [cytosol] + DAG:p-5Y-PKC-theta:p-S559,S652-CARMA1 [plasma membrane] → DAG:p-5Y-PKC-theta:p-S552,S645-CARMA1 oligomer [plasma membrane]
Where:
  DAG:p-5Y-PKC-theta:p-S552,S645-CARMA1 oligomer = complex of p-CARMA1 oligomer, p-5Y-PKC-theta:DAG
Evidence (PubMed): 17428801

Step 15. 26S proteasome processes K48PolyUb-K21,22-p-S32,36-IkBA:NF-kB complex to form NF-kB complex
Reaction: K48PolyUb-K21,22-p-S32,36-IkBA:NF-kB complex → NFKB1(1-433):RELA
Compartment: cytosol
Catalyst: 26S proteasome, endopeptidase activity
Where:
  K48PolyUb-K21,22-p-S32,36-IkBA:NF-kB complex = complex of phospho-NFKBIA {O-phospho-L-serine at 32, O-phospho-L-serine at 36, ubiquitinylated lysine at 21, ubiquitinylated lysine at 22}, NFKB1(1-433):RELA
  26S proteasome = complex of 20S core particle, 19S regulatory particle
  20S core particle = complex of 2 b20S CP outer ring, 2 20S CP inner ring
  b20S CP outer ring = complex of bPSMA3, bPSMA6, bPSMA1, bPSMA4, bPSMA7, bPSMA2, bPSMA5
  20S CP inner ring = complex of PSMB7(44-277), bPSMB6, bPSMB5, bPSMB2, bPSMB3, bPSMB4, PSMB1(29-241)
  19S regulatory particle = complex of 19S RP base, 19S RP lid
  19S RP base = complex of PSMD1, bADRM1, PSMC3:PSMC6, PSMC2:PSMC1:PSMD2, bPSMC4:bPSMC5
  PSMC3:PSMC6 = complex of PSMC3, PSMC6
  PSMC2:PSMC1:PSMD2 = complex of PSMC2:PSMC1, bPSMD2
  PSMC2:PSMC1 = complex of PSMC2, PSMC1
  bPSMC4:bPSMC5 = complex of bPSMC4, bPSMC5
  19S RP lid = complex of PSMD8, 19S RP lid particle 2
  19S RP lid particle 2 = complex of 19S RP Lid Module 1, 19S RP lid particle 3
  19S RP Lid Module 1 = complex of bPSMD11, PSMD7:PSMD12:PSMD13:PSMD14
  PSMD7:PSMD12:PSMD13:PSMD14 = complex of bPSMD14, PSMD7, bPSMD13, bPSMD12
  19S RP lid particle 3 = complex of PSMD6, Ghost homologue of SEM1, bPSMD3
Evidence (PubMed): 9362451, 9990853, 27203180, 24854014
Next: step 16

Step 16. Released NF-kB complex is transported to the nucleus
Reaction: NFKB1(1-433):RELA [cytosol] → NFKB1(1-433):RELA [nucleoplasm]
Evidence (PubMed): 17072321

Genes (52): A0A3Q1LKV0, A0A3S5ZPB2, ADRM1, BCL10, CHUK, G3N342, IKBKB, IKBKG, LYN, MALT1, MAP3K7, NFKB1, NFKBIA, PDPK1, PRKCQ, PSMA1, PSMA2, PSMA3, PSMA4, PSMA5, PSMA6, PSMA7, PSMB1, PSMB2, PSMB3, PSMB4, PSMB5, PSMB6, PSMB7, PSMC1, PSMC2, PSMC3, PSMC4, PSMC5, PSMC6, PSMD1, PSMD11, PSMD12, PSMD13, PSMD14, PSMD2, PSMD3, PSMD6, PSMD7, PSMD8, RELA, TAB1, TAB2, TAB3, TRAF6, UBE2N, UBE2V1

These steps make up the pathway: FCERI mediated NF-kB activation
Reactome R-BTA-2871837

Part of: Fc epsilon receptor (FCERI) signaling

Evidence (PubMed): 17336609, 16432253, 17182539